Estrogen signaling pathway - Echinops telfairi (small Madagascar hedgehog)
KEGG pathway etf04915
Organism: Echinops telfairi (small Madagascar hedgehog) (Eukaryotes > Animals > Mammals > other Eutheria)
Projected from a reference pathway through KEGG orthologs, so not all of it need apply to this organism.
Class: Organismal Systems > Endocrine system

Estrogens are steroid hormones that regulate a plethora of physiological processes in mammals, including reproduction, cardiovascular protection, bone integrity, cellular homeostasis, and behavior. Estrogen mediates its cellular actions through two signaling pathways classified as "nuclear-initiated steroid signaling" and "membrane-initiated steroid signaling". In the "nuclear" pathway, estrogen binds either ERalpha or ERbeta, which in turn translocates to the nucleus, binds DNA at ERE elements and activates the expression of ERE-dependent genes. In "membrane" pathway, Estrogen can exert its actions through a subpopulation of ER at the plasma membrane (mER) or novel G-protein coupled E2 receptors (GPER). Upon activation of these receptors various signaling pathways (i.e. Ca2+, cAMP, protein kinase cascades) are rapidly activated and ultimately influence downstream transcription factors.

[Interactions and regulation (reference wiring, genes placed by orthology)]
* Key: -> activation, -| inhibition, => induced expression, =| repressed expression, --- binding, -+- dissociation, ..> indirect effect, -/- lost interaction, ... state change.
* Estradiol-17beta --- ESR1/ESR2
* Estradiol-17beta -> GPER1
* GPER1 -> 101650626 [GNAS]/101654894 [GNAS]
* 101650626 [GNAS]/101654894 [GNAS] -> SRC; ADCY1 group (ADCY1, ADCY2, ADCY3, ADCY4, ADCY5, ADCY6, ADCY7, ADCY8, ADCY9)
* SRC -> MMP2/MMP9
* MMP2/MMP9 -> HBEGF
* HBEGF -> HBEGF
* HBEGF -> EGFR
* EGFR -> SHC1 group (SHC1, SHC2, SHC3, SHC4); PIK3CD group (PIK3CD, PIK3CA, PIK3CB, PIK3R1, PIK3R2, 101657368 [PIK3R1_2_3])
* SHC1 group -> GRB2
* GRB2 -> SOS2/SOS1
* SOS2/SOS1 -> HRAS group (HRAS, KRAS, NRAS, 101649328 [NRAS])
* HRAS group -> RAF1
* RAF1 -> MAP2K1/MAP2K2
* MAP2K1/MAP2K2 -> MAPK3/MAPK1
* MAPK3/MAPK1 -> ESR1/ESR2; CREB1 group (CREB1, ATF2, ATF4, CREB3L1, CREB3, CREB3L2, CREB3L4, CREB3L3, CREB5, ATF6B) (phosphorylation)
* ESR1/ESR2 --- FOS/JUN/SP1
* PIK3CD group -> AKT2/AKT1/AKT3 (indirect effect)
* ADCY1 group -> 3',5'-Cyclic AMP
* 3',5'-Cyclic AMP -> PRKACA/PRKACB
* PRKACA/PRKACB -| RAF1
* the complex of NCOA1/NCOA2/NCOA3 + ESR1/ESR2 => BCL2; EBAG9; KRT24 group (KRT24, KRT28, KRT39, KRT40, KRT32, KRT36, KRT10, KRT12, KRT20, KRT23, KRT18, 101645642 [KRT1], 101645957 [KRT1], 101650758 [KRT1], 101651066 [KRT1], 101651674 [KRT1], 101655990 [KRT1], 101656291 [KRT1], 101656606 [KRT1], 101657223 [KRT1], 101657842 [KRT1], 115872852 [KRT1], 123522705 [KRT1]); CTSD; TFF1; PGR; GREB1
* the complex of NCOA1/NCOA2/NCOA3 + ESR1/ESR2 => TFF1; PGR; TGFA; RARA
* 4-Aminobutanoate -> GABBR1/GABBR2
* GABBR1/GABBR2 -> GNAI2 group (GNAI2, GNAI3, GNAI1, GNAO1)
* GNAI2 group -> KCNJ3/KCNJ6/KCNJ5
* GRM1 -> 101637893 [GNAQ]
* 101637893 [GNAQ] -> PLCB1 group (PLCB1, PLCB3, PLCB4, 101650582 [PLCB])
* PLCB1 group -> Diacylglycerol; D-myo-Inositol 1,4,5-trisphosphate
* D-myo-Inositol 1,4,5-trisphosphate -> ITPR1/ITPR2/ITPR3
* Diacylglycerol -> PRKCD
* PRKCD -> ADCY1 group
* PRKACA/PRKACB -| KCNJ3/KCNJ6/KCNJ5
* PRKACA/PRKACB -> CREB1 group (phosphorylation)
* Calcium cation -> CALM2 group (CALM2, CALML4, CALML3, CALM1, CALM3, CALML6, CALML5, 101638094 [CALM], 101651650 [CALM], 115871000 [CALM])
* CALM2 group -> NOS3
* NOS3 -> Nitric oxide
* Nitric oxide -> CREB1 group
* Estradiol-17beta -> ESR1/ESR2
* ESR1/ESR2 -> SRC
* SRC -> PIK3CD group; HRAS group
* AKT2/AKT1/AKT3 -> NOS3

[Genes]
* PIK3CD (101640675): phosphatidylinositol 4,5-bisphosphate 3-kinase catalytic subunit delta isoform [K00922; EC 2.7.1.153]
* PIK3CA (101641853): phosphatidylinositol 4,5-bisphosphate 3-kinase catalytic subunit alpha isoform [K00922; EC 2.7.1.153]
* PIK3CB (101654217): phosphatidylinositol 4,5-bisphosphate 3-kinase catalytic subunit beta isoform [K00922; EC 2.7.1.153]
* CTSD (101654577): cathepsin D [K01379; EC 3.4.23.5]
* MMP2 (101655753): 72 kDa type IV collagenase [K01398; EC 3.4.24.24]
* MMP9 (101662935): matrix metalloproteinase-9 [K01403; EC 3.4.24.35]
* BCL2 (101659722): apoptosis regulator Bcl-2 [K02161]
* 101638094: calmodulin-alpha-like [K02183]
* CALM2 (101643468): calmodulin-2 [K02183]
* CALML4 (101649322): calmodulin-like protein 4 isoform X1 [K02183]
* CALML3 (101650375): calmodulin-like protein 3 [K02183]
* 101651650: neo-calmodulin-like [K02183]
* CALM1 (101654870): calmodulin-1 [K02183]
* CALM3 (101656820): calmodulin-3 [K02183]
* CALML6 (101662569): calmodulin-like protein 6 [K02183]
* CALML5 (101662916): calmodulin-like protein 5 [K02183]
* 115871000: calmodulin-A-like [K02183]
* PIK3R1 (101655654): phosphatidylinositol 3-kinase regulatory subunit alpha isoform X1 [K02649]
* 101657368: phosphoinositide-3-kinase regulatory subunit alpha/beta/delta [K02649]
* PIK3R2 (101659995): phosphatidylinositol 3-kinase regulatory subunit beta [K02649]
* HRAS (101663997): GTPase HRas isoform X1 [K02833]
* SOS2 (101646109): son of sevenless homolog 2 [K03099]
* SOS1 (101649001): son of sevenless homolog 1 isoform X1 [K03099]
* HSPA8 (101639818): heat shock cognate 71 kDa protein [K03283]
* HSPA1L (101659653): heat shock 70 kDa protein 1-like [K03283]
* HSPA1B (101660593): heat shock 70 kDa protein 1B [K03283]
* 101660675: LOW QUALITY PROTEIN: heat shock cognate 71 kDa protein-like [K03283]
* HSP90AA1 (101639274): heat shock protein HSP 90-alpha [K04079]
* HSP90AB1 (101649746): heat shock protein HSP 90-beta [K04079]
* 101650153: LOW QUALITY PROTEIN: heat shock protein HSP 90-beta-like [K04079]
* GPER1 (101659430): G-protein coupled estrogen receptor 1 [K04246]
* PRKACA (101645802): cAMP-dependent protein kinase catalytic subunit alpha isoform X2 [K04345; EC 2.7.11.11]
* PRKACB (101649991): cAMP-dependent protein kinase catalytic subunit beta isoform X1 [K04345; EC 2.7.11.11]
* EGFR (101652848): epidermal growth factor receptor [K04361; EC 2.7.10.1]
* GRB2 (101660259): growth factor receptor-bound protein 2 isoform X1 [K04364]
* RAF1 (101656360): RAF proto-oncogene serine/threonine-protein kinase isoform X3 [K04366; EC 2.7.11.1]
* MAP2K1 (101650474): dual specificity mitogen-activated protein kinase kinase 1 [K04368; EC 2.7.12.2]
* MAP2K2 (101643986): dual specificity mitogen-activated protein kinase kinase 2 [K04369; EC 2.7.12.2]
* MAPK3 (101648971): mitogen-activated protein kinase 3 [K04371; EC 2.7.11.24]
* MAPK1 (101661786): mitogen-activated protein kinase 1 [K04371; EC 2.7.11.24]
* ATF4 (101650311): cyclic AMP-dependent transcription factor ATF-4 [K04374]
* FOS (101656124): proto-oncogene c-Fos [K04379]
* JUN (101656959): transcription factor AP-1 [K04448]
* ATF2 (101656771): cyclic AMP-dependent transcription factor ATF-2 isoform X1 [K04450]
* AKT2 (101643102): RAC-beta serine/threonine-protein kinase [K04456; EC 2.7.11.1]
* AKT1 (101649881): RAC-alpha serine/threonine-protein kinase [K04456; EC 2.7.11.1]
* AKT3 (101655315): RAC-gamma serine/threonine-protein kinase isoform X1 [K04456; EC 2.7.11.1]
* GNAO1 (101660148): guanine nucleotide-binding protein G(o) subunit alpha isoform X1 [K04534]
* GRM1 (101644342): metabotropic glutamate receptor 1 isoform X1 [K04603]
* GABBR1 (101645602): gamma-aminobutyric acid type B receptor [K04615]
* GABBR2 (101658704): gamma-aminobutyric acid type B receptor [K04615]
* GNAI2 (101641371): guanine nucleotide-binding protein G(i) subunit alpha-2 isoform X1 [K04630]
* GNAI3 (101643144): guanine nucleotide-binding protein G(i) subunit alpha-3 [K04630]
* GNAI1 (101658651): guanine nucleotide-binding protein G(i) subunit alpha-1 [K04630]
* 101650626: neuroendocrine secretory protein 55 [K04632]
* 101654894: guanine nucleotide-binding protein G(s) subunit alpha [K04632]
* 101637893: guanine nucleotide-binding protein G(q) subunit alpha [K04634]
* SP1 (101656971): transcription factor Sp1 [K04684]
* ITPR1 (101654141): inositol 1,4,5-trisphosphate receptor type 1 [K04958]
* ITPR2 (101638553): inositol 1,4,5-trisphosphate receptor type 2 [K04959]
* ITPR3 (101657031): inositol 1,4,5-trisphosphate receptor type 3 [K04960]
* KCNJ3 (101659107): G protein-activated inward rectifier potassium channel 1 isoform X1 [K04997]
* KCNJ5 (101662711): G protein-activated inward rectifier potassium channel 4 [K04999]
* KCNJ6 (101658189): G protein-activated inward rectifier potassium channel 2 [K05000]
* SRC (101640115): proto-oncogene tyrosine-protein kinase Src isoform X1 [K05704; EC 2.7.10.2]
* PLCB1 (101647679): 1-phosphatidylinositol 4,5-bisphosphate phosphodiesterase beta-1 [K05858; EC 3.1.4.11]
* 101650582: 1-phosphatidylinositol 4,5-bisphosphate phosphodiesterase beta-2 [K05858; EC 3.1.4.11]
* PLCB3 (101651304): 1-phosphatidylinositol 4,5-bisphosphate phosphodiesterase beta-3 isoform X1 [K05858; EC 3.1.4.11]
* PLCB4 (101656854): 1-phosphatidylinositol 4,5-bisphosphate phosphodiesterase beta-4 isoform X3 [K05858; EC 3.1.4.11]
* CREB1 (101646557): cyclic AMP-responsive element-binding protein 1 isoform X1 [K05870]
* PRKCD (101650810): protein kinase C delta type [K06068; EC 2.7.11.13]
* SHC1 (101638643): SHC-transforming protein 1 [K06279]
* KRT24 (101645319): keratin, type I cytoskeletal 24 [K07604]
* 101645642: keratin, type I cytoskeletal 25 [K07604]
* 101645957: keratin, type I cytoskeletal 27 isoform X1 [K07604]
* KRT28 (101646270): keratin, type I cytoskeletal 28 [K07604]
* KRT39 (101646590): keratin, type I cytoskeletal 39 [K07604]
* KRT40 (101646906): keratin, type I cytoskeletal 40 [K07604]
* KRT32 (101649826): keratin, type I cuticular Ha2 [K07604]
* KRT36 (101650444): keratin, type I cuticular Ha6 [K07604]
* 101650758: keratin, type I cytoskeletal 13 isoform X1 [K07604]
* 101651066: keratin, type I cytoskeletal 17 isoform X2 [K07604]
* 101651674: keratin, type I cytoskeletal 42 [K07604]
* KRT10 (101652527): keratin, type I cytoskeletal 10 [K07604]
* KRT12 (101652843): keratin, type I cytoskeletal 12 [K07604]
* KRT20 (101653160): keratin, type I cytoskeletal 20 [K07604]
* KRT23 (101653788): keratin, type I cytoskeletal 23 [K07604]
* KRT18 (101654959): keratin, type I cytoskeletal 18 [K07604]
* 101655990: keratin, type I cuticular Ha3-I [K07604]
* 101656291: keratin, type I cuticular Ha4-like [K07604]
* 101656606: keratin, type I cuticular Ha4 [K07604]
* 101657223: keratin, type I cuticular Ha5 [K07604]
* 101657842: keratin, type I cytoskeletal 16 [K07604]
* 115872852: LOW QUALITY PROTEIN: keratin, type I cuticular Ha7-like [K07604]
* 123522705: keratin, type I cuticular Ha3-I-like [K07604]
* KRAS (101639926): GTPase KRas isoform X3 [K07827]
* 101649328: GTPase NRas-like [K07828]
* NRAS (101653520): GTPase NRas [K07828]
* ADCY1 (101661014): adenylate cyclase type 1 [K08041; EC 4.6.1.1]
* ADCY2 (101645045): adenylate cyclase type 2 [K08042; EC 4.6.1.1]
* ADCY3 (101646509): adenylate cyclase type 3 [K08043; EC 4.6.1.1]
* ADCY4 (101644952): adenylate cyclase type 4 isoform X1 [K08044; EC 4.6.1.1]
* ADCY5 (101646822): adenylate cyclase type 5 [K08045; EC 4.6.1.1]
* ADCY6 (101650470): adenylate cyclase type 6 isoform X1 [K08046; EC 4.6.1.1]
* ADCY7 (101640587): LOW QUALITY PROTEIN: adenylate cyclase type 7 [K08047; EC 4.6.1.1]
* ADCY8 (101652236): adenylate cyclase type 8 isoform X1 [K08048; EC 4.6.1.1]
* ADCY9 (101662031): adenylate cyclase type 9 [K08049; EC 4.6.1.1]
* HBEGF (101645564): proheparin-binding EGF-like growth factor [K08523]
* RARA (101643941): retinoic acid receptor alpha isoform X1 [K08527]
* ESR1 (101650948): estrogen receptor [K08550]
* ESR2 (101660950): estrogen receptor beta [K08551]
* PGR (101658053): progesterone receptor [K08556]
* TGFA (101659761): protransforming growth factor alpha [K08774]
* CREB5 (101648034): cyclic AMP-responsive element-binding protein 5 isoform X2 [K09047]
* CREB3L1 (101639977): cyclic AMP-responsive element-binding protein 3-like protein 1 [K09048]
* CREB3 (101648900): cyclic AMP-responsive element-binding protein 3 isoform X1 [K09048]
* CREB3L2 (101653565): cyclic AMP-responsive element-binding protein 3-like protein 2 [K09048]
* CREB3L4 (101654039): cyclic AMP-responsive element-binding protein 3-like protein 4 isoform X3 [K09048]
* CREB3L3 (101654666): cyclic AMP-responsive element-binding protein 3-like protein 3 isoform X2 [K09048]
* ATF6B (101662802): cyclic AMP-dependent transcription factor ATF-6 beta isoform X2 [K09049]
* NCOA1 (101655793): nuclear receptor coactivator 1 isoform X2 [K09101; EC 2.3.1.48]
* HSP90B1 (101642841): endoplasmin [K09487]
* 101656459: LOW QUALITY PROTEIN: endoplasmin-like [K09487]
* FKBP4 (101638707): peptidyl-prolyl cis-trans isomerase FKBP4 [K09571; EC 5.2.1.8]
* 101647054: peptidyl-prolyl cis-trans isomerase FKBP5-like [K09571; EC 5.2.1.8]
* FKBP5 (101653889): peptidyl-prolyl cis-trans isomerase FKBP5 [K09571; EC 5.2.1.8]
* NCOA2 (101649975): nuclear receptor coactivator 2 isoform X2 [K11255]
* NCOA3 (101638961): nuclear receptor coactivator 3 isoform X2 [K11256; EC 2.3.1.48]
* NOS3 (101644765): nitric oxide synthase, endothelial [K13242; EC 1.14.13.39]
* SHC2 (101644867): SHC-transforming protein 2 [K17447]
* SHC3 (101644193): SHC-transforming protein 3 [K17448]
* SHC4 (101654517): SHC-transforming protein 4 isoform X1 [K17449]
* EBAG9 (101638325): estrogen receptor-binding fragment-associated gene 9 protein [K22455]
* TFF1 (101646835): trefoil factor 1 [K22456]
* GREB1 (101646922): growth regulating estrogen receptor binding 1 [K27477]
